Receptor: Q5VR20
Organism: Oryza sativa Japonica Group

Ligands in cell-cell communication lists:
Os01g0801500: listed by PlantPhoneDB; from orthologs
Os01g0827700: listed by PlantPhoneDB; from orthologs
Os05g0495900: listed by PlantPhoneDB; from orthologs
Os09g0482200: listed by PlantPhoneDB; from orthologs
Q0JI31: listed by PlantPhoneDB; from orthologs
Q8S5X7: listed by PlantPhoneDB; from orthologs